One subsystem of KBase model GCF_000217715.1, a genome-scale metabolic model of Halopiger xanaduensis SH-6: 3 reactions and 4 genes.
The model file names no subsystems; reactions are grouped by the subsystem or pathway that their identifiers have in BiGG, VMH, KEGG or MetaCyc, so a group may be only a fragment of its pathway.

1. 2-phenylacetamide amidohydrolase, EC 3.5.1.4
   H2O + H+ + 2-Phenylacetamide ⇌ NH3 + PACT  (cytosol)
   Genes: HALXA_RS09750

2. (S)-3-hydroxyacyl-CoA:NAD+ oxidoreductase, EC 1.1.1.157, 1.1.1.35
   NAD + 4 H+ + (3S)-3-Hydroxyadipyl-CoA ⇌ NADH + 3-Oxoadipyl-CoA  (cytosol)
   Genes: HALXA_RS09370 and HALXA_RS09620

3. L-Phenylalanine:2-oxoglutarate aminotransferase, EC 2.6.1.1, 2.6.1.5, 2.6.1.57
   2-Oxoglutarate + L-Phenylalanine ⇌ L-Glutamate + Phenylpyruvate  (cytosol)
   Genes: hisC

Genes: HALXA_RS09750, HALXA_RS09370, HALXA_RS09620, hisC

Subsystem: Phenylalanine metabolism